Organism: Aquilegia oxysepala
Source: MapMan bin assignment (PLAZA 5.0)

Genes assigned to this bin (43):
Aqoxy2G00304, Aqoxy1G00602, Aqoxy2G00247, Aqoxy6G00294, Aqoxy5G03431, Aqoxy2G00046, Aqoxy2G04089, Aqoxy2G00873, Aqoxy6G02015, Aqoxy7G00220, Aqoxy4G02255, Aqoxy7G00653, Aqoxy2G00398, Aqoxy3G03840, Aqoxy3G00094, Aqoxy5G00935, Aqoxy2G03874, Aqoxy2G00371, Aqoxy4G02542, Aqoxy2G03480, Aqoxy2G00651, Aqoxy5G00386, Aqoxy3G03427, Aqoxy5G01722, Aqoxy1G02159,
Aqoxy1G00586, Aqoxy3G04006, Aqoxy7G00595, Aqoxy5G01725, Aqoxy5G01719, Aqoxy2G00240, Aqoxy3G04020, Aqoxy5G01243, Aqoxy7G02977, Aqoxy2G01178, Aqoxy2G00370, Aqoxy5G01235, Aqoxy2G00047, Aqoxy3G00097, Aqoxy5G01242, Aqoxy7G02981, Aqoxy7G03639, Aqoxy2G03043

MapMan bin: Multi-process regulation > calcium-dependent signalling > calcium sensor (CML)
Identifier: 27.7.2
Parent bin: Multi-process regulation > calcium-dependent signalling
